Isoleucine, leucine, valine biosynthesis in Methanofollis aquaemaris N2F9704

Genome GCF_017357525.1 (Euryarchaeota); 9 of 11 orthologous groups present.

- IlvB, Acetolactate synthase large subunit (COG0028; EC 2.2.1.6): RJ40_RS00190 (WP_265581322.1, 539 aa), RJ40_RS12780 (WP_265581247.1, 557 aa)
  2 pyruvate + H(+) = (2S)-2-acetolactate + CO2
- IlvH, Acetolactate synthase small subunit (COG0440; EC 2.2.1.6): RJ40_RS12775 (WP_265581246.1, 164 aa)
  2 pyruvate + H(+) = (2S)-2-acetolactate + CO2
- IlvC, Ketol-acid reductoisomerase (COG0059; EC 1.1.1.86): RJ40_RS08210 (WP_265580372.1, 330 aa)
  (1) (2R)-2,3-dihydroxy-3-methylbutanoate + NADP(+) = (2S)-2-acetolactate + NADPH + H(+). (2) (2R,3R)-2,3-dihydroxy-3-methylpentanoate + NADP(+) = (S)-2-ethyl-2-hydroxy-3-oxobutanoate + NADPH + H(+)
- IlvD, Dihydroxyacid dehydratase (COG0129; EC 4.2.1.9): RJ40_RS00055 (WP_265581297.1, 547 aa)
  (2R)-2,3-dihydroxy-3-methylbutanoate = 3-methyl-2-oxobutanoate + H2O
- LeuA, Isopropylmalate synthase (COG0119; EC 2.3.3.13): RJ40_RS06030 (WP_265582447.1, 379 aa), RJ40_RS10290 (WP_265582563.1, 494 aa), RJ40_RS12785 (WP_265581248.1, 495 aa)
  3-methyl-2-oxobutanoate + acetyl-CoA + H2O = (2S)-2-isopropylmalate + CoA + H(+)
- LeuC, 3-isopropylmalate dehydratase large subunit (COG0065; EC 4.2.1.33): RJ40_RS03105 (WP_265581895.1, 417 aa), RJ40_RS06025 (WP_265582446.1, 404 aa)
  (2R,3S)-3-isopropylmalate = (2S)-2-isopropylmalate
- LeuD, 3-isopropylmalate dehydratase small subunit (COG0066; EC 4.2.1.33): RJ40_RS03110 (WP_265581896.1, 165 aa), RJ40_RS06020 (WP_265582445.1, 157 aa)
  (2R,3S)-3-isopropylmalate = (2S)-2-isopropylmalate
- IlvE, Branched-chain amino acid aminotransferase (COG0115; EC 2.6.1.42): RJ40_RS03935 (WP_265582053.1, 288 aa)
  L-leucine + 2-oxoglutarate = 4-methyl-2-oxopentanoate + L-glutamate
- AspB, Alanine aminotransferase (COG0436; EC 2.6.1.2): RJ40_RS00185 (WP_265581321.1, 445 aa), RJ40_RS01435 (WP_265581570.1, 372 aa), RJ40_RS01780 (WP_265581638.1, 370 aa), RJ40_RS03305 (WP_265581933.1, 382 aa), RJ40_RS07630 (WP_265580260.1, 380 aa), RJ40_RS08040 (WP_265580339.1, 387 aa)
  L-alanine + 2-oxoglutarate = pyruvate + L-glutamate
Not found in this genome: IlvA (COG1171), TyrB (COG1448)
